Organism: Acer truncatum
Source: MapMan bin assignment (PLAZA 5.0)

Genes assigned to this bin (1):
- Atru.chr11.2394

MapMan bin: Lipid metabolism > lipid degradation > fatty acid degradation > auxiliary degradation activities > dienoyl-CoA isomerase
Identifier: 5.7.3.5.2
Parent bin: Lipid metabolism > lipid degradation > fatty acid degradation > auxiliary degradation activities
